UDP-alpha-D-xylose biosynthesis in Desulfatibacillum alkenivorans DSM 16219

Class: Nucleotide-sugar biosynthesis. Proteins placed by automatic annotation (unreviewed entries).

Other members. Genes: SAMN02745216_02027 (A0A1M6L4D5), SAMN02745216_03347 (A0A1M6RZ30), SAMN02745216_03444 (A0A1M6SEM6)
